UDP-N-acetyl-alpha-D-glucosamine biosynthesis in Staphylococcus argensis

Class: Nucleotide-sugar biosynthesis. Proteins placed by automatic annotation (unreviewed entries).

Sub-pathway: UDP-N-acetyl-alpha-D-glucosamine from N-acetyl-alpha-D-glucosamine 1-phosphate
Step 1 of 1: UDP-N-acetylglucosamine diphosphorylase (EC 2.7.7.23); glucosamine-1-phosphate N-acetyltransferase (EC 2.3.1.157). Genes: glmU (CD039_08835, A0A2K4FBN9)
  N-acetyl-alpha-D-glucosamine 1-phosphate + UTP + H(+) = UDP-N-acetyl-alpha-D-glucosamine + diphosphate [RHEA:13509]
  alpha-D-glucosamine 1-phosphate + acetyl-CoA = N-acetyl-alpha-D-glucosamine 1-phosphate + CoA + H(+) [RHEA:13725]
